A KEGG organism pathway
Organism: Moraxella nonliquefaciens (Prokaryotes > Bacteria > other Gammaproteobacteria > Moraxella)
Derived from the reference map by orthology, which does not show that the pathway is active here.
Only part of this genome's gene assignments is listed here.

[Reactions]
5-Carboxy-2-pentenoyl-CoA => (3S)-3-Hydroxyadipyl-CoA. 5-Carboxy-2-pentenoyl-CoA + H2O <=> (3S)-3-Hydroxyadipyl-CoA (R06942, EC 4.2.1.17). Catalysed by 3-hydroxyacyl-CoA dehydrogenase / enoyl-CoA hydratase / 3-hydroxybutyryl-CoA epimerase / enoyl-CoA isomerase: fadB (I6G26_00815).
(3S)-3-Hydroxyadipyl-CoA => 3-Oxoadipyl-CoA. (3S)-3-Hydroxyadipyl-CoA + NAD+ <=> 3-Oxoadipyl-CoA + NADH + H+ (R06941, EC 1.1.1.35). Catalysed by 3-hydroxyacyl-CoA dehydrogenase / enoyl-CoA hydratase / 3-hydroxybutyryl-CoA epimerase / enoyl-CoA isomerase: fadB.

Name of this pathway: Caprolactam degradation - Moraxella nonliquefaciens
KEGG pathway mnn00930
Class: Metabolism > Xenobiotics biodegradation and metabolism
